UDP-N-acetyl-alpha-D-glucosamine biosynthesis in Methanoculleus marisnigri JR1

Class: Nucleotide-sugar biosynthesis. Proteins placed by automatic annotation (unreviewed entries).

Sub-pathway: UDP-N-acetyl-alpha-D-glucosamine from N-acetyl-alpha-D-glucosamine 1-phosphate
Step 1 of 1: UDP-N-acetylglucosamine diphosphorylase (EC 2.7.7.23); glucosamine-1-phosphate N-acetyltransferase (EC 2.3.1.157). Genes: Memar_2229 (A3CXQ2), Memar_2230 (A3CXQ3)
  N-acetyl-alpha-D-glucosamine 1-phosphate + UTP + H(+) = UDP-N-acetyl-alpha-D-glucosamine + diphosphate [RHEA:13509]
  alpha-D-glucosamine 1-phosphate + acetyl-CoA = N-acetyl-alpha-D-glucosamine 1-phosphate + CoA + H(+) [RHEA:13725]
